Pathway: Phosphotransferase system (PTS) - Cellulomonas dongxiuzhuiae
KEGG pathway cdon02060
Organism: Cellulomonas dongxiuzhuiae (Prokaryotes > Bacteria > Actinomycetota > Cellulomonas)
Genes are placed on KEGG's reference pathway by orthology. The organism may not use every step.
Only part of this genome's gene assignments is listed here.
Class: Environmental Information Processing > Membrane transport

## Interactions and regulation (reference wiring, genes placed by orthology)
D-Glucose is linked to KKR89_06665 [crr] (relation type not given).
KKR89_06665 [crr] is linked to D-Glucose 6-phosphate (relation type not given).
Maltose/D-Glucose is linked to KKR89_06665 [crr] (relation type not given).
KKR89_06665 [crr] is linked to Maltose 6'-phosphate/D-Glucose 6-phosphate (relation type not given).
Arbutin/Salicin/Cellobiose is linked to KKR89_06665 [crr] (relation type not given).
KKR89_06665 [crr] is linked to Arbutin 6-phosphate/Salicin 6-phosphate/6-Phospho-beta-D-glucosyl-(1,4)-D-glucose (relation type not given).
alpha,alpha-Trehalose is linked to KKR89_06665 [crr] (relation type not given).
KKR89_06665 [crr] is linked to alpha,alpha'-Trehalose 6-phosphate (relation type not given).
N-Acetylmuramate is linked to KKR89_06665 [crr] (relation type not given).
KKR89_06665 [crr] is linked to N-Acetylmuramic acid 6-phosphate (relation type not given).

## Genes
KKR89_06665: PTS glucose transporter subunit IIA [K02777; EC 2.7.1.-]
ptsP (KKR89_06655): phosphoenolpyruvate--protein phosphotransferase [K08483; EC 2.7.3.9]
